Organism: Melopsittacus undulatus. Proteins placed by automatic annotation (unreviewed entries).

Other members. Genes: LOC101871455 (A0A8C6K294), LOC101872634 (A0A8C6K2M4)

Pathway: protein neddylation (protein modification) in Melopsittacus undulatus.
